Organism: Prevotella bivia DSM 20514
Category: Metabolite Pathway / Metabolic
Propagated by homology from SMP0002096

## Description
The most common pathway for methylglyoxal detoxification is the glyoxalase system, which is composed of two enzymes that together convert methylglyoxal to (R)-lactate in the presence of glutathione. However, in E. coli, a single enzyme, glyoxalase III, catalyzes this conversion in a single step without involvement of glutathione. Activity of glyoxalase III increases at the transition to stationary phase and expression is dependent on RpoS, suggesting that this pathway may be important during stationary phase. (EcoCyc)

## Proteins
Transcriptional regulator MraZ; S-ribosylhomocysteine lyase

## Genes in the diagram
mraZ, PrebiDRAFT_1570

## Compounds and other labels in the diagram
Acetyl-CoA; an ubiquinol ; D-Lactic acid; Hydrogen Ion; L-Threonine; Pyruvaldehyde; Pyruvate; Pyruvic acid; Transcriptional regulator MraZ; ubiquinone; Water

Pathway: Methylglyoxal Degradation II (SMP0531670)